Organism: Microbacterium esteraromaticum. Proteins placed by automatic annotation (unreviewed entries).

Sub-pathway: D-fructose 6-phosphate from N-acetylneuraminate
Step 3 of 5: N-acylglucosamine-6-phosphate 2-epimerase (EC 5.1.3.9). Genes: nanE (FM104_02810, A0A1R4ILS0)
  an N-acyl-D-glucosamine 6-phosphate = an N-acyl-D-mannosamine 6-phosphate [RHEA:23932]
Step 5 of 5: glucosamine-6-phosphate deaminase (EC 3.5.99.6). Genes: nagB (FM104_05820, A0A1R4J8F4)
  alpha-D-glucosamine 6-phosphate + H2O = beta-D-fructose 6-phosphate + NH4(+) [RHEA:12172]

Pathway: N-acetylneuraminate degradation (amino-sugar metabolism) in Microbacterium esteraromaticum.
